Pathway: Ribosome biogenesis in eukaryotes - Neomonachus schauinslandi (Hawaiian monk seal)
KEGG pathway nsu03008
Organism: Neomonachus schauinslandi (Hawaiian monk seal) (Eukaryotes > Animals > Mammals > Carnivora)
The steps and any description are KEGG's general ones. This genome's genes are matched to them by orthology.
Class: Genetic Information Processing > Translation

Ribosomes are the cellular factories responsible for making proteins. In eukaryotes, ribosome biogenesis involves the production and correct assembly of four rRNAs and about 80 ribosomal proteins. It requires hundreds of factors not present in the mature particle. In the absence of these proteins, ribosome biogenesis is stalled and cell growth is terminated even under optimal growth conditions. The primary pre-rRNA transcript is assembled into the 90S pre-ribosome, which contains both 40S and 60S assembly factors. Within this complex, the pre-rRNA is cleaved. pre-60S ribosomes are subjected to several sequential processing steps in the nucleoplasm involving numerous assembly intermediates before it is exported to the cytoplasm and matured into the 60S ribosomal subunit. The pre-40S ribosome is matured to the small ribosomal subunit in the cytoplasm by cleavage.

Genes:
* POP1 (110578721): ribonucleases P\/MRP protein subunit POP1 [K01164; EC 3.1.26.5]
* 123323723: small subunit 18S ribosomal RNA [K01979]
* 123323722: large subunit 5.8S ribosomal RNA [K01986]
* CSNK2A1 (110579431): casein kinase II subunit alpha isoform X1 [K03097; EC 2.7.11.1]
* CSNK2A2 (110594262): casein kinase II subunit alpha' [K03097; EC 2.7.11.1]
* CSNK2B (110586820): casein kinase II subunit beta [K03115]
* EIF6 (110579599): translation initiation factor 6 [K03264]
* POP5 (110592501): ribonuclease P\/MRP protein subunit POP5 isoform X1 [K03537; EC 3.1.26.5]
* POP4 (110590184): ribonuclease P protein subunit p29 isoform X1 [K03538; EC 3.1.26.5]
* RPP30 (110589238): ribonuclease P protein subunit p30 [K03539; EC 3.1.26.5]
* DROSHA (110585795): ribonuclease 3 isoform X1 [K03685; EC 3.1.26.3]
* GTPBP4 (110581145): nucleolar GTP-binding protein [K06943]
* RIOK1 (110586669): serine/threonine-protein kinase RIO1 [K07178; EC 2.7.11.1]
* RIOK2 (110588808): serine/threonine-protein kinase RIO2 isoform X2 [K07179; EC 2.7.11.1]
* NMD3 (110591658): 60S ribosomal export protein NMD3 [K07562]
* RAN (110588199): GTP-binding nuclear protein Ran [K07936]
* RCL1 (110584305): RNA 3'-terminal phosphate cyclase-like protein [K11108]
* GAR1 (110575512): H/ACA ribonucleoprotein complex subunit 1 [K11128]
* NHP2 (110591041): H/ACA ribonucleoprotein complex subunit 2 [K11129]
* NOP10 (110585336): H/ACA ribonucleoprotein complex subunit 3 [K11130]
* DKC1 (110574139): H/ACA ribonucleoprotein complex subunit 4 [K11131; EC 5.4.99.-]
* NOB1 (110592316): RNA-binding protein NOB1 [K11883]
* XRN1 (110570820): 5'-3' exoribonuclease 1 isoform X1 [K12618; EC 3.1.13.-]
* XRN2 (110590058): 5'-3' exoribonuclease 2 [K12619; EC 3.1.13.-]
* SNU13 (110578221): NHP2-like protein 1 isoform X1 [K12845]
* 110590152: NHP2-like protein 1 [K12845]
* REXO2 (110586204): oligoribonuclease [K13288; EC 3.1.-.-]
* NXT2 (110570468): NTF2-related export protein 1/2 [K14285]
* NXT1 (110590015): NTF2-related export protein 1/2 [K14285]
* XPO1 (110588714): exportin-1 [K14290]
* NAT10 (110576265): N-acetyltransferase 10 [K14521; EC 2.3.1.-]
* RPP38 (110586495): ribonuclease P protein subunit p38 [K14523; EC 3.1.26.5]
* RPP25L (110581506): ribonuclease P protein subunit p25-like protein [K14525; EC 3.1.26.5]
* RPP25 (110583976): ribonuclease P protein subunit p25 [K14525; EC 3.1.26.5]
* POP7 (110571878): ribonuclease P protein subunit p20 [K14527; EC 3.1.26.5]
* RPP40 (110586712): ribonuclease P protein subunit p40 isoform X1 [K14530; EC 3.1.26.5]
* EFL1 (110572211): ribosome assembly protein 1 [K14536; EC 3.6.5.-]
* GNL2 (110574910): nuclear GTP-binding protein [K14537]
* GNL3 (110584989): nuclear GTP-binding protein [K14538]
* GNL3L (110589263): nuclear GTP-binding protein [K14538]
* LSG1 (110582410): large subunit GTPase 1 [K14539; EC 3.6.1.-]
* NOL6 (110581745): U3 small nucleolar RNA-associated protein 22 [K14544]
* RRP7A (110577959): ribosomal RNA-processing protein 7 [K14545]
* WDR43 (110587536): U3 small nucleolar RNA-associated protein 5 [K14546]
* UTP4 (110594231): U3 small nucleolar RNA-associated protein 4 [K14548]
* UTP15 (110589636): U3 small nucleolar RNA-associated protein 15 [K14549]
* HEATR1 (110585944): U3 small nucleolar RNA-associated protein 10 [K14550]
* WDR75 (110592405): NET1-associated nuclear protein 1 (U3 small nucleolar RNA-associated protein 17) [K14552]
* UTP18 (110593261): U3 small nucleolar RNA-associated protein 18 [K14553]
* WDR36 (110585578): U3 small nucleolar RNA-associated protein 21 [K14554]
* WDR3 (110580369): U3 small nucleolar RNA-associated protein 12 [K14556]
* UTP6 (110592858): U3 small nucleolar RNA-associated protein 6 [K14557]
* PWP2 (110571111): periodic tryptophan protein 2 [K14558]
* MPHOSPH10 (110572245): U3 small nucleolar ribonucleoprotein protein MPP10 [K14559]
* IMP3 (110583958): U3 small nucleolar ribonucleoprotein protein IMP3 [K14560]
* IMP4 (110584279): U3 small nucleolar ribonucleoprotein protein IMP4 [K14561]
* TCOF1 (110590127): Treacher Collins syndrome protein [K14562]
* 110585512: rRNA 2'-O-methyltransferase fibrillarin [K14563; EC 2.1.1.-]
* FBLL1 (110587901): rRNA 2'-O-methyltransferase fibrillarin [K14563; EC 2.1.1.-]
* FBL (110590348): rRNA 2'-O-methyltransferase fibrillarin [K14563; EC 2.1.1.-]
* NOP56 (110579475): nucleolar protein 56 [K14564]
* NOP58 (110592395): nucleolar protein 58 [K14565]
* UTP14A (110576559): U3 small nucleolar RNA-associated protein 14 [K14567]
* EMG1 (110580865): rRNA small subunit pseudouridine methyltransferase Nep1 [K14568; EC 2.1.1.260]
* BMS1 (110589542): ribosome biogenesis protein BMS1 [K14569]
* REXO5 (110582269): RNA exonuclease [K14570; EC 3.1.-.-]
* REXO1 (110593820): RNA exonuclease [K14570; EC 3.1.-.-]
* NVL (110571389): ribosome biogenesis ATPase [K14571]
* MDN1 (110583673): midasin [K14572]
* RBM28 (110588974): nucleolar protein 4 [K14573]
* SBDS (110589742): ribosome maturation protein SDO1 [K14574]
* AFG2A (110573027): ATPase family protein 2 homolog isoform X1 [K14575]
* 110571909: adenylate kinase [K18532; EC 2.7.4.3]
* 110577916: adenylate kinase [K18532; EC 2.7.4.3]
* 110589199: adenylate kinase [K18532; EC 2.7.4.3]
* AK6 (110591233): adenylate kinase isoenzyme 6 isoform X1 [K18532; EC 2.7.4.3]
